Methionine biosynthesis in Candidatus Jettenia caeni

Genome GCA_030583625.1 (Planctomycetota); 4 of 10 orthologous groups present.

- ThrA, Homoserine dehydrogenase (COG0460; EC 1.1.1.3): QY317_03745 (WKZ16421.1, 431 aa)
  (1) L-homoserine + NAD(+) = L-aspartate 4-semialdehyde + NADH + H(+). (2) L-homoserine + NADP(+) = L-aspartate 4-semialdehyde + NADPH + H(+)
- MetH2, Methionine synthase I, cobalamin-binding domain (COG1410; EC 2.1.1.13): QY317_01495 (WKZ15983.1, 251 aa)
  (6S)-5-methyl-5,6,7,8-tetrahydrofolate + L-homocysteine = (6S)-5,6,7,8-tetrahydrofolate + L-methionine
- MetK, S-adenosylmethionine synthetase (COG0192; EC 2.5.1.6): QY317_02320 (WKZ16142.1, 388 aa)
  L-methionine + ATP + H2O = S-adenosyl-L-methionine + phosphate + diphosphate
- MetK2, Archaeal S-adenosylmethionine synthetase (COG1812; EC 2.5.1.6): QY317_01140 (WKZ15912.1, 393 aa)
  L-methionine + ATP + H2O = S-adenosyl-L-methionine + phosphate + diphosphate
Not found in this genome: MetA (COG1897), MetC (COG0626), MET2 (COG2021), MET17 (COG2873), MetE (COG0620), MetH1 (COG0646)
